AGORA2 Methanomassiliicoccus luminyensis B10: Peptide metabolism
Organism: Methanomassiliicoccus luminyensis B10
18 reactions and 3 genes.
Reactions are grouped by the subsystem they have in other AGORA2 strains.

1. Hydrolysis of L-alanyl-L-aspartate, EC 3.4.11.23
   L-alanyl-L-aspartate + H2O <=> L-alanine + L-aspartate  (cytoplasm)
   Genes: g.223963.CDS.1018 or g.223963.CDS.464 or g.223963.CDS.1251

2. Hydrolysis of L-alanyl-L-glutamine, EC 3.4.11.23
   L-alanyl-L-glutamine + H2O <=> L-alanine + L-glutamine  (cytoplasm)
   Genes: g.223963.CDS.1018 or g.223963.CDS.464 or g.223963.CDS.1251

3. Hydrolysis of L-alanyl-L-glutamate, EC 3.4.11.23
   L-alanyl-L-glutamate + H2O <=> L-alanine + L-glutamate  (cytoplasm)
   Genes: g.223963.CDS.464 or g.223963.CDS.1018 or g.223963.CDS.1251

4. Hydrolysis of L-alanylglycine, EC 3.4.11.23
   L-alanylglycine + H2O <=> L-alanine + Glycine  (cytoplasm)
   Genes: g.223963.CDS.464 or g.223963.CDS.1018 or g.223963.CDS.1251

5. Hydrolysis of L-alanyl-L-histidine, EC 3.4.11.23
   L-alanyl-L-histidine + H2O <=> L-alanine + L-histidine  (cytoplasm)
   Genes: g.223963.CDS.1018 or g.223963.CDS.464 or g.223963.CDS.1251

6. Hydrolysis of L-alanyl-L-leucine, EC 3.4.11.23
   L-alanyl-L-leucine + H2O <=> L-alanine + L-leucine  (cytoplasm)
   Genes: g.223963.CDS.1018 or g.223963.CDS.464 or g.223963.CDS.1251

7. Hydrolysis of L-alanyl-L-threonine, EC 3.4.11.23
   L-alanyl-L-threonine + H2O <=> L-alanine + L-threonine  (cytoplasm)
   Genes: g.223963.CDS.464 or g.223963.CDS.1018 or g.223963.CDS.1251

8. Hydrolysis of L-methionyl-L-alanine, EC 3.4.11.23
   H2O + L-methionyl-L-alanine <=> L-alanine + L-methionine  (cytoplasm)
   Genes: g.223963.CDS.1018 or g.223963.CDS.464 or g.223963.CDS.1251

9. Hydrolysis of Glycyl-L-methionine, EC 3.4.11.23
   Glycyl-L-methionine + H2O <=> Glycine + L-methionine  (cytoplasm)
   Genes: g.223963.CDS.1018 or g.223963.CDS.464 or g.223963.CDS.1251

10. Hydrolysis of Glycyl-L-asparagine, EC 3.4.11.23
   Glycyl-L-asparagine + H2O <=> L-asparagine + Glycine  (cytoplasm)
   Genes: g.223963.CDS.1018 or g.223963.CDS.464 or g.223963.CDS.1251

11. Hydrolysis of Glycyl-L-aspartate, EC 3.4.11.23
   Glycyl-L-aspartate + H2O <=> L-aspartate + Glycine  (cytoplasm)
   Genes: g.223963.CDS.464 or g.223963.CDS.1018 or g.223963.CDS.1251

12. Hydrolysis of Glycyl-L-glutamine, EC 3.4.11.23
   Glycyl-L-glutamine + H2O <=> L-glutamine + Glycine  (cytoplasm)
   Genes: g.223963.CDS.1018 or g.223963.CDS.464 or g.223963.CDS.1251

13. Hydrolysis of Glycyl-L-glutamate, EC 3.4.11.23
   Glycyl-L-glutamate + H2O <=> L-glutamate + Glycine  (cytoplasm)
   Genes: g.223963.CDS.1018 or g.223963.CDS.464 or g.223963.CDS.1251

14. Hydrolysis of Glycylleucine, EC 3.4.11.2
   Glycylleucine + H2O <=> Glycine + L-leucine  (cytoplasm)
   Genes: g.223963.CDS.1018 or g.223963.CDS.464 or g.223963.CDS.1251

15. Hydrolysis of Glycylphenylalanine, EC 3.4.11.2
   Glycylphenylalanine + H2O <=> Glycine + L-phenylalanine  (cytoplasm)
   Genes: g.223963.CDS.1018 or g.223963.CDS.464 or g.223963.CDS.1251

16. Hydrolysis of Prolylglycine, EC 3.4.13.18
   Glycylproline + H2O <=> Glycine + L-proline  (cytoplasm)
   Genes: g.223963.CDS.464 or g.223963.CDS.1018 or g.223963.CDS.1251

17. Hydrolysis of Glycyl-L-tyrosine, EC 3.4.11.23
   Glycyl-L-tyrosine + H2O <=> Glycine + L-tyrosine  (cytoplasm)
   Genes: g.223963.CDS.1018 or g.223963.CDS.464 or g.223963.CDS.1251

18. Gly-Cys aminopeptidase
   Gly-Cys + H2O => L-cysteine + Glycine  (cytoplasm)
   Genes: g.223963.CDS.1018 or g.223963.CDS.464 or g.223963.CDS.1251

Genes: g.223963.CDS.1018, g.223963.CDS.464, g.223963.CDS.1251